A KEGG organism pathway
Organism: Augochlora pura (Eukaryotes > Animals > Insects > Hymenoptera)
The steps and any description are KEGG's general ones. This genome's genes are matched to them by orthology.
Only part of this genome's gene assignments is listed here.

## Reactions
- L-Glutamate => gamma-L-Glutamyl-L-cysteine. ATP + L-Glutamate + L-Cysteine <=> ADP + Orthophosphate + gamma-L-Glutamyl-L-cysteine (R00894, EC 6.3.2.2). Catalysed by glutamate---cysteine ligase catalytic subunit: Gclc (144471220).
- 5-Oxoproline => L-Glutamate. ATP + 5-Oxoproline + 2 H2O <=> ADP + Orthophosphate + L-Glutamate (R00251, EC 3.5.2.9). Catalysed by 5-oxoprolinase (ATP-hydrolysing): 144478505.
- Cys-Gly => Glycine + L-Cysteine. Cys-Gly + H2O <=> L-Cysteine + Glycine (R00899, EC 3.4.11.1). Catalysed by leucyl aminopeptidase: Dip-b (144467730).
- R-S-Cysteinylglycine => S-Substituted L-cysteine + Glycine. R-S-Cysteinylglycine + H2O <=> S-Substituted L-cysteine + Glycine (R04951, EC 3.4.11.1). Catalysed by leucyl aminopeptidase: Dip-b.
- Glutathione => Glutathione disulfide. 2 Glutathione + ROOH <=> Glutathione disulfide + H2O + ROH (R12578, EC 1.11.1.27). Catalysed by peroxiredoxin 6: Prx6a (144477214).
- Spermidine => Spermine. S-Adenosylmethioninamine + Spermidine <=> 5'-Methylthioadenosine + Spermine (R02869, EC 2.5.1.22). Catalysed by spermine synthase: Sms (144475814).
- Tryparedoxin => Tryparedoxin disulfide. 2'-Deoxyribonucleoside diphosphate + Tryparedoxin disulfide + H2O <=> Ribonucleoside diphosphate + Tryparedoxin (R08363, EC 1.17.4.1). Catalysed by ribonucleoside-diphosphate reductase subunit M1: Rnrl (144474248).
- Trypanothione => Trypanothione disulfide. 2'-Deoxyribonucleoside diphosphate + Trypanothione disulfide + H2O <=> Ribonucleoside diphosphate + Trypanothione (R08364, EC 1.17.4.1). Catalysed by ribonucleoside-diphosphate reductase subunit M1: Rnrl.
- NADP+ => NADPH. Isocitrate + NADP+ <=> 2-Oxoglutarate + CO2 + NADPH + H+ (R00267, EC 1.1.1.42). Catalysed by isocitrate dehydrogenase: Idh (144474680).
- NADP+ => NADPH. 6-Phospho-D-gluconate + NADP+ <=> D-Ribulose 5-phosphate + CO2 + NADPH + H+ (R01528, EC 1.1.1.44). Catalysed by 6-phosphogluconate dehydrogenase: Pgd (144477296).
- NADP+ => NADPH. beta-D-Glucose 6-phosphate + NADP+ <=> D-Glucono-1,5-lactone 6-phosphate + NADPH + H+ (R02736, EC 1.1.1.363, 1.1.1.49). Catalysed by glucose-6-phosphate 1-dehydrogenase: Zw (144476294).
- L-Ornithine => Putrescine. L-Ornithine <=> Putrescine + CO2 (R00670, EC 4.1.1.17). Catalysed by ornithine decarboxylase: 144475655.

The pathway described above: Glutathione metabolism - Augochlora pura
KEGG pathway apur00480
Class: Metabolism > Metabolism of other amino acids
